# MELO3C019925 targets

Organism: Cucumis melo
Source: PlantRegMap
Method: promoter scan with the factor's binding motif, no further support

Genes with the motif in their promoter (1083):
MELO3C017255, MELO3C011167, MELO3C026001, MELO3C025272, MELO3C002036, MELO3C009881, MELO3C002804, MELO3C011280, MELO3C019809, MELO3C011371, MELO3C006984, MELO3C027280, MELO3C025537, MELO3C020203, MELO3C023490, MELO3C022538, MELO3C023344, MELO3C002388, MELO3C026543, MELO3C020948, MELO3C009355, MELO3C019633, MELO3C015076, MELO3C003489, MELO3C010934,
MELO3C018811, MELO3C026230, MELO3C005109, MELO3C003522, MELO3C015763, MELO3C007348, MELO3C020711, MELO3C026763, MELO3C027050, MELO3C017136, MELO3C007146, MELO3C026011, MELO3C019790, MELO3C002033, MELO3C003706, MELO3C001973, MELO3C011767, MELO3C022660, MELO3C004040, MELO3C004003, MELO3C004860, MELO3C025905, MELO3C014608, MELO3C002175, MELO3C010511,
MELO3C009028, MELO3C000221, MELO3C016335, MELO3C020562, MELO3C009430, MELO3C012252, MELO3C011868, MELO3C017061, MELO3C025143, MELO3C020296, MELO3C012101, MELO3C027144, MELO3C010224, MELO3C007555, MELO3C013303, MELO3C003603, MELO3C006993, MELO3C019761, MELO3C014401, MELO3C002136, MELO3C002301, MELO3C004062, MELO3C012428, MELO3C012628, MELO3C007926,
MELO3C025486, MELO3C018236, MELO3C005763, MELO3C002676, MELO3C020745, MELO3C025729, MELO3C020978, MELO3C014926, MELO3C025208, MELO3C002228, MELO3C011987, MELO3C011073, MELO3C017901, MELO3C002055, MELO3C025206, MELO3C006402, MELO3C016813, MELO3C004583, MELO3C004464, MELO3C007261, MELO3C017569, MELO3C014202, MELO3C022903, MELO3C014130, MELO3C005517,
MELO3C003688, MELO3C015436, MELO3C014085, MELO3C011573, MELO3C023245, MELO3C008681, MELO3C017453, MELO3C026186, MELO3C026241, MELO3C025165, MELO3C007956, MELO3C015111, MELO3C003751, MELO3C021274, MELO3C012154, MELO3C017731, MELO3C007653, MELO3C018627, MELO3C012865, MELO3C023408, MELO3C005725, MELO3C008318, MELO3C007546, MELO3C011014, MELO3C009361,
MELO3C015579, MELO3C023610, MELO3C016626, MELO3C018729, MELO3C023804, MELO3C023241, MELO3C002551, MELO3C004194, MELO3C010404, MELO3C010371, MELO3C016845, MELO3C007385, MELO3C024362, MELO3C022064, MELO3C026877, MELO3C011926, MELO3C002038, MELO3C010944, MELO3C026804, MELO3C017312, MELO3C013440, MELO3C011143, MELO3C002094, MELO3C005625, MELO3C017936,
MELO3C006105, MELO3C018005, MELO3C012026, MELO3C005235, MELO3C013333, MELO3C006715, MELO3C006710, MELO3C009230, MELO3C026399, MELO3C007924, MELO3C009303, MELO3C007834, MELO3C013811, MELO3C024751, MELO3C010474, MELO3C017230, MELO3C018454, MELO3C017680, MELO3C005404, MELO3C024284, MELO3C016995, MELO3C008299, MELO3C003785, MELO3C021857, MELO3C015547,
MELO3C021090, MELO3C010088, MELO3C012587, MELO3C011336, MELO3C005297, MELO3C010501, MELO3C025205, MELO3C016666, MELO3C008684, MELO3C007742, MELO3C026691, MELO3C007886, MELO3C023648, MELO3C014049, MELO3C011775, MELO3C003653, MELO3C026536, MELO3C006566, MELO3C005871, MELO3C018817, MELO3C026749, MELO3C023875, MELO3C020135, MELO3C010157, MELO3C017171,
MELO3C014180, MELO3C013777, MELO3C020341, MELO3C017483, MELO3C022113, MELO3C008845, MELO3C020229, MELO3C024443, MELO3C003671, MELO3C025710, MELO3C025848, MELO3C020601, MELO3C015556, MELO3C023399, MELO3C021923, MELO3C002572, MELO3C011276, MELO3C008095, MELO3C015700, MELO3C021557, MELO3C011365, MELO3C012389, MELO3C018914, MELO3C019673, MELO3C012044,
MELO3C020963, MELO3C024483, MELO3C002154, MELO3C024366, MELO3C002660, MELO3C016887, MELO3C019506, MELO3C021242, MELO3C016542, MELO3C022019, MELO3C009971, MELO3C016004, MELO3C007605, MELO3C002727, MELO3C006843, MELO3C011122, MELO3C003572, MELO3C019030, MELO3C022372, MELO3C022327, MELO3C022591, MELO3C022900, MELO3C020918, MELO3C006415, MELO3C004214,
MELO3C015045, MELO3C020291, MELO3C013681, MELO3C005338, MELO3C026590, MELO3C016941, MELO3C009521, MELO3C018942, MELO3C025852, MELO3C015868, MELO3C012847, MELO3C019931, MELO3C009960, MELO3C010308, MELO3C017580, MELO3C014009, MELO3C021196, MELO3C026789, MELO3C015026, MELO3C007507, MELO3C024885, MELO3C015615, MELO3C007047, MELO3C025005, MELO3C020087,
MELO3C018027, MELO3C014209, MELO3C013865, MELO3C008429, MELO3C014145, MELO3C004553, MELO3C005914, MELO3C007673, MELO3C021940, MELO3C010307, MELO3C005588, MELO3C021465, MELO3C010924, MELO3C006643, MELO3C015207, MELO3C016920, MELO3C020101, MELO3C014249, MELO3C014549, MELO3C022849, MELO3C016741, MELO3C009431, MELO3C012314, MELO3C013353, MELO3C002067,
MELO3C014639, MELO3C004104, MELO3C026655, MELO3C003488, MELO3C007432, MELO3C025164, MELO3C022961, MELO3C020541, MELO3C009187, MELO3C019950, MELO3C004600, MELO3C017149, MELO3C026915, MELO3C024341, MELO3C020118, MELO3C003282, MELO3C023131, MELO3C017646, MELO3C010625, MELO3C013458, MELO3C023562, MELO3C006068, MELO3C019769, MELO3C018902, MELO3C006285,
MELO3C010314, MELO3C016184, MELO3C012001, MELO3C004761, MELO3C004556, MELO3C011281, MELO3C017529, MELO3C011778, MELO3C016659, MELO3C009389, MELO3C008275, MELO3C010778, MELO3C011200, MELO3C007690, MELO3C020941, MELO3C014347, MELO3C002324, MELO3C004380, MELO3C010889, MELO3C003075, MELO3C022281, MELO3C011539, MELO3C024909, MELO3C024982, MELO3C000542,
MELO3C012256, MELO3C025259, MELO3C020007, MELO3C003965, MELO3C010329, MELO3C022154, MELO3C026913, MELO3C002584, MELO3C020290, MELO3C010252, MELO3C007655, MELO3C008242, MELO3C026428, MELO3C014734, MELO3C014559, MELO3C015995, MELO3C016017, MELO3C020153, MELO3C004293, MELO3C010839, MELO3C017097, MELO3C023342, MELO3C012564, MELO3C010664, MELO3C016843,
MELO3C005591, MELO3C019125, MELO3C018670, MELO3C010814, MELO3C015518, MELO3C004856, MELO3C000489, MELO3C025338, MELO3C024206, MELO3C013885, MELO3C020894, MELO3C013453, MELO3C007398, MELO3C000459, MELO3C005671, MELO3C021292, MELO3C004707, MELO3C017347, MELO3C025750, MELO3C019226, MELO3C011299, MELO3C016385, MELO3C017812, MELO3C021380, MELO3C018485,
MELO3C019019, MELO3C017500, MELO3C006054, MELO3C023979, MELO3C002956, MELO3C010812, MELO3C009691, MELO3C006374, MELO3C009481, MELO3C016550, MELO3C005290, MELO3C022316, MELO3C017461, MELO3C008566, MELO3C002550, MELO3C015306, MELO3C024792, MELO3C019617, MELO3C005655, MELO3C021952, MELO3C017095, MELO3C011469, MELO3C014489, MELO3C016641, MELO3C009126,
MELO3C026222, MELO3C020560, MELO3C009453, MELO3C003484, MELO3C009141, MELO3C004605, MELO3C008550, MELO3C012171, MELO3C018740, MELO3C020593, MELO3C007769, MELO3C016886, MELO3C020917, MELO3C018131, MELO3C010608, MELO3C022650, MELO3C008231, MELO3C023394, MELO3C019377, MELO3C015408, MELO3C006344, MELO3C011716, MELO3C013801, MELO3C016005, MELO3C006482,
MELO3C027186, MELO3C022136, MELO3C012818, MELO3C020840, MELO3C016386, MELO3C023244, MELO3C008194, MELO3C023038, MELO3C024162, MELO3C007739, MELO3C023728, MELO3C025466, MELO3C011682, MELO3C023755, MELO3C002490, MELO3C004229, MELO3C024820, MELO3C018482, MELO3C012238, MELO3C007552, MELO3C023869, MELO3C025890, MELO3C025711, MELO3C019819, MELO3C009108,
MELO3C015627, MELO3C005462, MELO3C025722, MELO3C004642, MELO3C016767, MELO3C014361, MELO3C024473, MELO3C022765, MELO3C017178, MELO3C008365, MELO3C006525, MELO3C007596, MELO3C021641, MELO3C005405, MELO3C009995, MELO3C023434, MELO3C012536, MELO3C014831, MELO3C006831, MELO3C007441, MELO3C007013, MELO3C017264, MELO3C002035, MELO3C003230, MELO3C020614,
MELO3C002718, MELO3C008147, MELO3C020357, MELO3C022421, MELO3C002334, MELO3C008245, MELO3C024823, MELO3C024175, MELO3C016601, MELO3C006880, MELO3C014509, MELO3C025983, MELO3C024846, MELO3C019130, MELO3C013523, MELO3C026997, MELO3C000147, MELO3C003476, MELO3C018956, MELO3C014596, MELO3C006151, MELO3C025069, MELO3C002295, MELO3C009318, MELO3C013019,
MELO3C010713, MELO3C006605, MELO3C027196, MELO3C009455, MELO3C003332, MELO3C012029, MELO3C017195, MELO3C005054, MELO3C012155, MELO3C004846, MELO3C013834, MELO3C009055, MELO3C018169, MELO3C019221, MELO3C016922, MELO3C026002, MELO3C026963, MELO3C023787, MELO3C025738, MELO3C016997, MELO3C022654, MELO3C018930, MELO3C015790, MELO3C025029, MELO3C014430,
MELO3C011489, MELO3C022315, MELO3C006607, MELO3C020597, MELO3C027297, MELO3C005795, MELO3C022302, MELO3C006490, MELO3C019228, MELO3C011015, MELO3C026931, MELO3C015228, MELO3C017863, MELO3C008816, MELO3C026185, MELO3C014451, MELO3C004603, MELO3C010248, MELO3C017741, MELO3C023466, MELO3C021383, MELO3C008080, MELO3C025532, MELO3C011422, MELO3C024169,
MELO3C020465, MELO3C002513, MELO3C017269, MELO3C015326, MELO3C010929, MELO3C002320, MELO3C013931, MELO3C017139, MELO3C009273, MELO3C018146, MELO3C024239, MELO3C020002, MELO3C015663, MELO3C008880, MELO3C006362, MELO3C016181, MELO3C022592, MELO3C006499, MELO3C012293, MELO3C015411, MELO3C013203, MELO3C023446, MELO3C007271, MELO3C013752, MELO3C012104,
MELO3C010663, MELO3C003186, MELO3C012377, MELO3C003502, MELO3C012665, MELO3C025565, MELO3C020582, MELO3C019290, MELO3C008123, MELO3C003359, MELO3C002615, MELO3C002271, MELO3C008058, MELO3C016861, MELO3C026510, MELO3C023528, MELO3C011995, MELO3C025698, MELO3C006077, MELO3C022057, MELO3C012646, MELO3C018579, MELO3C006075, MELO3C022231, MELO3C006852,
MELO3C007857, MELO3C025709, MELO3C013395, MELO3C014867, MELO3C002778, MELO3C009127, MELO3C013910, MELO3C009631, MELO3C007358, MELO3C003895, MELO3C004579, MELO3C008236, MELO3C015395, MELO3C018291, MELO3C022728, MELO3C020080, MELO3C017903, MELO3C025347, MELO3C016220, MELO3C025122, MELO3C004219, MELO3C017749, MELO3C015030, MELO3C002151, MELO3C022081,
MELO3C003291, MELO3C014888, MELO3C017256, MELO3C003024, MELO3C012045, MELO3C023717, MELO3C003879, MELO3C000278, MELO3C010118, MELO3C012601, MELO3C022273, MELO3C023871, MELO3C007813, MELO3C018560, MELO3C013983, MELO3C013370, MELO3C006931, MELO3C017114, MELO3C019890, MELO3C012653, MELO3C022347, MELO3C009408, MELO3C005241, MELO3C016438, MELO3C009771,
MELO3C005410, MELO3C024240, MELO3C009121, MELO3C021171, MELO3C018726, MELO3C006755, MELO3C008647, MELO3C011364, MELO3C011902, MELO3C023359, MELO3C005879, MELO3C015539, MELO3C020219, MELO3C011154, MELO3C009845, MELO3C003150, MELO3C011865, MELO3C003426, MELO3C011701, MELO3C005500, MELO3C026611, MELO3C015884, MELO3C008870, MELO3C013163, MELO3C020753,
MELO3C005370, MELO3C006769, MELO3C018711, MELO3C023076, MELO3C006468, MELO3C004075, MELO3C009613, MELO3C020575, MELO3C023889, MELO3C010506, MELO3C026577, MELO3C016007, MELO3C016901, MELO3C002541, MELO3C011144, MELO3C006196, MELO3C016232, MELO3C010936, MELO3C025547, MELO3C010937, MELO3C015762, MELO3C017402, MELO3C011485, MELO3C007232, MELO3C026732,
MELO3C023879, MELO3C005663, MELO3C024392, MELO3C021479, MELO3C026356, MELO3C005408, MELO3C015936, MELO3C018769, MELO3C004610, MELO3C010230, MELO3C006505, MELO3C007222, MELO3C024047, MELO3C026321, MELO3C020199, MELO3C012788, MELO3C005757, MELO3C018554, MELO3C022348, MELO3C023662, MELO3C010401, MELO3C025600, MELO3C022502, MELO3C021245, MELO3C007668,
MELO3C009285, MELO3C011448, MELO3C010614, MELO3C012510, MELO3C007330, MELO3C003292, MELO3C012292, MELO3C008214, MELO3C002147, MELO3C015147, MELO3C024853, MELO3C004700, MELO3C024689, MELO3C023828, MELO3C026741, MELO3C023598, MELO3C012078, MELO3C005894, MELO3C019497, MELO3C006547, MELO3C002346, MELO3C005367, MELO3C025901, MELO3C003819, MELO3C017946,
MELO3C019285, MELO3C011942, MELO3C007774, MELO3C002253, MELO3C018395, MELO3C003795, MELO3C016899, MELO3C007731, MELO3C004486, MELO3C021378, MELO3C003479, MELO3C008173, MELO3C015774, MELO3C017091, MELO3C003327, MELO3C012968, MELO3C012971, MELO3C006656, MELO3C009864, MELO3C016136, MELO3C011990, MELO3C017080, MELO3C010833, MELO3C003517, MELO3C011923,
MELO3C025201, MELO3C026192, MELO3C020326, MELO3C018415, MELO3C018724, MELO3C007287, MELO3C002247, MELO3C009168, MELO3C009946, MELO3C004837, MELO3C019055, MELO3C006476, MELO3C008130, MELO3C005809, MELO3C010911, MELO3C026252, MELO3C023453, MELO3C003629, MELO3C017418, MELO3C015474, MELO3C014271, MELO3C013173, MELO3C011165, MELO3C026723, MELO3C008669,
MELO3C006301, MELO3C013429, MELO3C023445, MELO3C022364, MELO3C011955, MELO3C006757, MELO3C023507, MELO3C025431, MELO3C013082, MELO3C022382, MELO3C016104, MELO3C007468, MELO3C024491, MELO3C002716, MELO3C014662, MELO3C012866, MELO3C008773, MELO3C003644, MELO3C018773, MELO3C000466, MELO3C004147, MELO3C004515, MELO3C016743, MELO3C017722, MELO3C007297,
MELO3C017042, MELO3C010478, MELO3C014528, MELO3C022422, MELO3C007516, MELO3C004397, MELO3C015535, MELO3C019121, MELO3C016973, MELO3C017134, MELO3C007801, MELO3C000646, MELO3C022179, MELO3C018793, MELO3C015825, MELO3C023765, MELO3C019701, MELO3C006139, MELO3C012306, MELO3C016754, MELO3C014692, MELO3C014083, MELO3C010407, MELO3C005466, MELO3C021942,
MELO3C009176, MELO3C019718, MELO3C012383, MELO3C011629, MELO3C017498, MELO3C024865, MELO3C018436, MELO3C018463, MELO3C002028, MELO3C007256, MELO3C006089, MELO3C015566, MELO3C013905, MELO3C014384, MELO3C023474, MELO3C018969, MELO3C003716, MELO3C024527, MELO3C008033, MELO3C003867, MELO3C017176, MELO3C010177, MELO3C012284, MELO3C023606, MELO3C019543,
MELO3C003371, MELO3C005674, MELO3C016401, MELO3C024241, MELO3C011275, MELO3C023256, MELO3C010305, MELO3C024099, MELO3C013683, MELO3C017501, MELO3C004139, MELO3C023086, MELO3C015946, MELO3C012526, MELO3C007768, MELO3C008817, MELO3C004216, MELO3C007336, MELO3C007749, MELO3C015449, MELO3C002381, MELO3C023775, MELO3C016703, MELO3C026840, MELO3C018934,
MELO3C009198, MELO3C007294, MELO3C016945, MELO3C010938, MELO3C005212, MELO3C002772, MELO3C015934, MELO3C018734, MELO3C019246, MELO3C015509, MELO3C016006, MELO3C017314, MELO3C010537, MELO3C010644, MELO3C009334, MELO3C024539, MELO3C012073, MELO3C020930, MELO3C019561, MELO3C014043, MELO3C009713, MELO3C004663, MELO3C024645, MELO3C014022, MELO3C020474,
MELO3C007735, MELO3C010388, MELO3C009418, MELO3C006032, MELO3C013851, MELO3C009219, MELO3C016956, MELO3C006934, MELO3C025454, MELO3C023499, MELO3C013632, MELO3C012003, MELO3C021350, MELO3C026071, MELO3C011044, MELO3C021362, MELO3C012810, MELO3C021447, MELO3C026384, MELO3C009000, MELO3C006726, MELO3C005921, MELO3C007652, MELO3C005441, MELO3C016915,
MELO3C018174, MELO3C006932, MELO3C014676, MELO3C024327, MELO3C027252, MELO3C011954, MELO3C006486, MELO3C019215, MELO3C017950, MELO3C016536, MELO3C007824, MELO3C023110, MELO3C016614, MELO3C009920, MELO3C005312, MELO3C023903, MELO3C014916, MELO3C015878, MELO3C012136, MELO3C022194, MELO3C003324, MELO3C004772, MELO3C007195, MELO3C025771, MELO3C026018,
MELO3C025892, MELO3C011174, MELO3C018602, MELO3C006206, MELO3C011199, MELO3C014315, MELO3C004195, MELO3C003956, MELO3C005785, MELO3C020838, MELO3C013855, MELO3C014768, MELO3C006920, MELO3C015337, MELO3C014587, MELO3C006544, MELO3C003344, MELO3C008428, MELO3C017340, MELO3C005644, MELO3C003098, MELO3C014282, MELO3C018306, MELO3C009787, MELO3C003083,
MELO3C004421, MELO3C005045, MELO3C020037, MELO3C017840, MELO3C010181, MELO3C012785, MELO3C024969, MELO3C018748, MELO3C008405, MELO3C010982, MELO3C019913, MELO3C008930, MELO3C014575, MELO3C018420, MELO3C013797, MELO3C017014, MELO3C026293, MELO3C017808, MELO3C007281, MELO3C003869, MELO3C023540, MELO3C012534, MELO3C023058, MELO3C023309, MELO3C014174,
MELO3C007347, MELO3C005666, MELO3C007729, MELO3C023827, MELO3C003220, MELO3C005469, MELO3C019602, MELO3C025203, MELO3C005584, MELO3C018753, MELO3C020813, MELO3C009381, MELO3C005321, MELO3C007391, MELO3C000510, MELO3C010620, MELO3C022715, MELO3C002552, MELO3C019983, MELO3C018767, MELO3C002763, MELO3C016917, MELO3C010916, MELO3C006059, MELO3C006704,
MELO3C007805, MELO3C007423, MELO3C011087, MELO3C026545, MELO3C017590, MELO3C022505, MELO3C025888, MELO3C014821
